A KEGG organism pathway
Organism: Granulibacter bethesdensis NIH3.1 (Prokaryotes > Bacteria > Alphaproteobacteria > Granulibacter)
The steps and any description are KEGG's general ones. This genome's genes are matched to them by orthology.

Reaction sequence 1:
1. D-Fructose 6-phosphate <=> D-Mannose 6-phosphate. D-Mannose 6-phosphate <=> D-Fructose 6-phosphate (R00772, EC 5.3.1.8). Catalysed by mannose-1-phosphate guanylyltransferase / mannose-6-phosphate isomerase: GbCGDNIH3_0356.
2. D-Mannose 6-phosphate <=> D-Mannose 1-phosphate (R01818, EC 5.4.2.8). Catalysed by phosphomannomutase: GbCGDNIH3_0590.
3. D-Mannose 1-phosphate => GDP-mannose. GTP + D-Mannose 1-phosphate <=> Diphosphate + GDP-mannose (R00885, EC 2.7.7.13). Catalysed by mannose-1-phosphate guanylyltransferase / mannose-6-phosphate isomerase: GbCGDNIH3_0356.

Reaction sequence 2:
1. GDP-mannose => GDP-4-dehydro-6-deoxy-D-mannose. GDP-mannose <=> GDP-4-dehydro-6-deoxy-D-mannose + H2O (R00888, EC 4.2.1.47). Catalysed by GDPmannose 4,6-dehydratase: GbCGDNIH3_2354.
2. GDP-4-dehydro-6-deoxy-D-mannose <=> GDP-6-deoxy-D-mannose. GDP-6-deoxy-D-mannose + NAD+ <=> GDP-4-dehydro-6-deoxy-D-mannose + NADH + H+ (R03397, EC 1.1.1.281). Catalysed by GDP-4-dehydro-6-deoxy-D-mannose reductase: GbCGDNIH3_1716. Alternatively: GDP-6-deoxy-D-mannose + NADP+ <=> GDP-4-dehydro-6-deoxy-D-mannose + NADPH + H+ (R03399, EC 1.1.1.281). Catalysed by GDP-4-dehydro-6-deoxy-D-mannose reductase: GbCGDNIH3_1716.

Further reactions:
  D-Fructose => D-Fructose 6-phosphate. ATP + D-Fructose <=> ADP + D-Fructose 6-phosphate (R00760, EC 2.7.1.4). Catalysed by fructokinase: GbCGDNIH3_0217.
  D-Fructose 1,6-bisphosphate => D-Fructose 6-phosphate. D-Fructose 1,6-bisphosphate + H2O <=> D-Fructose 6-phosphate + Orthophosphate (R00762, EC 3.1.3.11). Catalysed by fructose-1,6-bisphosphatase II / sedoheptulose-1,7-bisphosphatase: GbCGDNIH3_1399.
  D-Fructose 1,6-bisphosphate <=> D-Glyceraldehyde 3-phosphate. D-Fructose 1,6-bisphosphate <=> Glycerone phosphate + D-Glyceraldehyde 3-phosphate (R01068, EC 4.1.2.13). Catalysed by fructose-bisphosphate aldolase, class I: GbCGDNIH3_1090.
  D-Glyceraldehyde 3-phosphate <=> Glycerone phosphate (R01015, EC 5.3.1.1). Catalysed by triosephosphate isomerase (TIM): GbCGDNIH3_0826.
  D-Fructose 1-phosphate <=> Glycerone phosphate + D-Glyceraldehyde (R02568, EC 4.1.2.13). Catalysed by fructose-bisphosphate aldolase, class I: GbCGDNIH3_1090.
  D-Fructose 1-phosphate => D-Fructose 1,6-bisphosphate. ATP + D-Fructose 1-phosphate <=> ADP + D-Fructose 1,6-bisphosphate (R13203, EC 2.7.1.56). Catalysed by 1-phosphofructokinase: GbCGDNIH3_0411.
  D-Fructose => D-Fructose 1-phosphate. Protein N(pi)-phospho-L-histidine + D-Fructose <=> Protein histidine + D-Fructose 1-phosphate (R03232, EC 2.7.1.202). Catalysed by fructose PTS system EIIBC or EIIC component: GbCGDNIH3_0410.
  D-Mannose => D-Mannose 6-phosphate. Protein N(pi)-phospho-L-histidine + D-Mannose <=> Protein histidine + D-Mannose 6-phosphate (R02630, EC 2.7.1.191). Catalysed by mannose PTS system EIIA component: GbCGDNIH3_0396.
  L-Fuculose 1-phosphate => (S)-Lactaldehyde + Glycerone phosphate. L-Fuculose 1-phosphate <=> Glycerone phosphate + (S)-Lactaldehyde (R02262, EC 4.1.2.17). Catalysed by L-fuculose-phosphate aldolase: GbCGDNIH3_2157.

This pathway is Fructose and mannose metabolism - Granulibacter bethesdensis NIH3.1.
KEGG pathway gbc00051
Class: Metabolism > Carbohydrate metabolism

Modules complete in this genome:
  GDP-Man biosynthesis, Fru-6P => GDP-Man (M01000)
  GDP-D-Rha biosynthesis, GDP-Man => GDP-D-Rha (M01018)
